# Aminoacyl-tRNA biosynthesis - Micromonas commoda
KEGG pathway mis00970
Organism: Micromonas commoda (Eukaryotes > Plants > Green algae > Mamiellophyceae)
Genes are placed on KEGG's reference pathway by orthology. The organism may not use every step.
Class: Genetic Information Processing > Translation

Reactions:
  L-Tyrosine => L-Tyrosyl-tRNA(Tyr). ATP + L-Tyrosine + tRNA(Tyr) <=> AMP + Diphosphate + L-Tyrosyl-tRNA(Tyr) (R02918, EC 6.1.1.1). Catalysed by tyrosyl-tRNA synthetase: TYRS (MICPUN_107403), MICPUN_79172.
  L-Alanine => L-Alanyl-tRNA. ATP + L-Alanine + tRNA(Ala) <=> AMP + Diphosphate + L-Alanyl-tRNA (R03038, EC 6.1.1.7). Catalysed by alanyl-tRNA synthetase: MICPUN_62346, MICPUN_79369.
  L-Arginine => L-Arginyl-tRNA(Arg). ATP + L-Arginine + tRNA(Arg) <=> AMP + Diphosphate + L-Arginyl-tRNA(Arg) (R03646, EC 6.1.1.19). Catalysed by arginyl-tRNA synthetase: ARGS (MICPUN_112725).
  L-Asparagine => L-Asparaginyl-tRNA(Asn). ATP + L-Asparagine + tRNA(Asn) <=> AMP + Diphosphate + L-Asparaginyl-tRNA(Asn) (R03648, EC 6.1.1.22). Catalysed by asparaginyl-tRNA synthetase: MICPUN_59321, MICPUN_63150.
  L-Asparaginyl-tRNA(Asn) => L-Aspartyl-tRNA(Asn). L-Asparaginyl-tRNA(Asn) + L-Glutamate + Orthophosphate + ADP <=> L-Aspartyl-tRNA(Asn) + L-Glutamine + ATP + H2O (R04212, EC 6.3.5.6). Catalysed by aspartyl-tRNA(Asn)/glutamyl-tRNA(Gln) amidotransferase subunit A: GATA (MICPUN_113306); aspartyl-tRNA(Asn)/glutamyl-tRNA(Gln) amidotransferase subunit B: MICPUN_83264, MICPUN_87214.
  L-Cysteine => L-Cysteinyl-tRNA(Cys). ATP + L-Cysteine + tRNA(Cys) <=> AMP + Diphosphate + L-Cysteinyl-tRNA(Cys) (R03650, EC 6.1.1.16). Catalysed by cysteinyl-tRNA synthetase: MICPUN_113739, MICPUN_96617.
  L-Glutamine => Glutaminyl-tRNA. ATP + L-Glutamine + tRNA(Gln) <=> AMP + Diphosphate + Glutaminyl-tRNA (R03652, EC 6.1.1.18). Catalysed by glutaminyl-tRNA synthetase: MICPUN_112728.
  Glutaminyl-tRNA => L-Glutamyl-tRNA(Gln). Glutaminyl-tRNA + L-Glutamate + Orthophosphate + ADP <=> L-Glutamyl-tRNA(Gln) + L-Glutamine + ATP + H2O (R03905, EC 6.3.5.7). Catalysed by aspartyl-tRNA(Asn)/glutamyl-tRNA(Gln) amidotransferase subunit A: GATA; aspartyl-tRNA(Asn)/glutamyl-tRNA(Gln) amidotransferase subunit B: MICPUN_83264, MICPUN_87214.
  Glycine => Glycyl-tRNA(Gly). ATP + Glycine + tRNA(Gly) <=> AMP + Diphosphate + Glycyl-tRNA(Gly) (R03654, EC 6.1.1.14). Catalysed by glycyl-tRNA synthetase: MICPUN_78842; glycyl-tRNA synthetase: MICPUN_86357.
  L-Histidine => L-Histidyl-tRNA(His). ATP + L-Histidine + tRNA(His) <=> AMP + Diphosphate + L-Histidyl-tRNA(His) (R03655, EC 6.1.1.21). Catalysed by histidyl-tRNA synthetase: MICPUN_68035, MICPUN_92337.
  L-Isoleucine => L-Isoleucyl-tRNA(Ile). ATP + L-Isoleucine + tRNA(Ile) <=> AMP + Diphosphate + L-Isoleucyl-tRNA(Ile) (R03656, EC 6.1.1.5). Catalysed by isoleucyl-tRNA synthetase: ILES (MICPUN_107348), MICPUN_97914.
  L-Leucine => L-Leucyl-tRNA. ATP + L-Leucine + tRNA(Leu) <=> AMP + Diphosphate + L-Leucyl-tRNA (R03657, EC 6.1.1.4). Catalysed by leucyl-tRNA synthetase: MICPUN_80747, MICPUN_89596.
  L-Lysine => L-Lysyl-tRNA. ATP + L-Lysine + tRNA(Lys) <=> AMP + Diphosphate + L-Lysyl-tRNA (R03658, EC 6.1.1.6). Catalysed by lysyl-tRNA synthetase, class II: MICPUN_103834, MICPUN_87128.
  L-Methionine => L-Methionyl-tRNA. ATP + L-Methionine + tRNA(Met) <=> AMP + Diphosphate + L-Methionyl-tRNA (R03659, EC 6.1.1.10). Catalysed by methionyl-tRNA synthetase: MICPUN_58148.
  L-Methionyl-tRNA + 10-Formyltetrahydrofolate <=> Tetrahydrofolate + N-Formylmethionyl-tRNA (R03940, EC 2.1.2.9). Catalysed by methionyl-tRNA formyltransferase: MICPUN_69926.
  L-Phenylalanine => L-Phenylalanyl-tRNA(Phe). ATP + L-Phenylalanine + tRNA(Phe) <=> AMP + Diphosphate + L-Phenylalanyl-tRNA(Phe) (R03660, EC 6.1.1.20). Catalysed by phenylalanyl-tRNA synthetase alpha chain: MICPUN_61175, CUPC17 (MICPUN_64197); phenylalanyl-tRNA synthetase beta chain: MICPUN_57307.
  L-Proline => L-Prolyl-tRNA(Pro). ATP + L-Proline + tRNA(Pro) <=> AMP + Diphosphate + L-Prolyl-tRNA(Pro) (R03661, EC 6.1.1.15). Catalysed by prolyl-tRNA synthetase: EPRS (MICPUN_84342), MICPUN_96756.
  L-Serine => L-Seryl-tRNA(Ser). ATP + L-Serine + tRNA(Ser) <=> AMP + Diphosphate + L-Seryl-tRNA(Ser) (R03662, EC 6.1.1.11). Catalysed by seryl-tRNA synthetase: MICPUN_58112, MICPUN_80937.
  L-Threonine => L-Threonyl-tRNA(Thr). ATP + L-Threonine + tRNA(Thr) <=> AMP + Diphosphate + L-Threonyl-tRNA(Thr) (R03663, EC 6.1.1.3). Catalysed by threonyl-tRNA synthetase: MICPUN_78424, MICPUN_79308.
  L-Tryptophan => L-Tryptophanyl-tRNA(Trp). ATP + L-Tryptophan + tRNA(Trp) <=> AMP + Diphosphate + L-Tryptophanyl-tRNA(Trp) (R03664, EC 6.1.1.2). Catalysed by tryptophanyl-tRNA synthetase: MICPUN_108728, MICPUN_84056.
  L-Valine => L-Valyl-tRNA(Val). ATP + L-Valine + tRNA(Val) <=> AMP + Diphosphate + L-Valyl-tRNA(Val) (R03665, EC 6.1.1.9). Catalysed by valyl-tRNA synthetase: MICPUN_84188, MICPUN_96323.
  L-Aspartate => L-Aspartyl-tRNA(Asp). tRNA(Asp) + L-Aspartate + ATP <=> L-Aspartyl-tRNA(Asp) + Diphosphate + AMP (R05577, EC 6.1.1.12). Catalysed by aspartyl-tRNA synthetase: MICPUN_84428; aspartyl-tRNA synthetase: MICPUN_98184.
  L-Glutamate => L-Glutamyl-tRNA(Glu). tRNA(Glu) + L-Glutamate + ATP <=> L-Glutamyl-tRNA(Glu) + Diphosphate + AMP (R05578, EC 6.1.1.17). Catalysed by glutamyl-tRNA synthetase: MICPUN_93354.
  L-Serine => L-Seryl-tRNA(Sec). ATP + L-Serine + tRNA(Sec) <=> AMP + Diphosphate + L-Seryl-tRNA(Sec) (R08218, EC 6.1.1.11). Catalysed by seryl-tRNA synthetase: MICPUN_58112, MICPUN_80937.
  L-Seryl-tRNA(Sec) => O-Phosphoseryl-tRNA(Sec). L-Seryl-tRNA(Sec) + ATP <=> O-Phosphoseryl-tRNA(Sec) + ADP (R08223, EC 2.7.1.164). Catalysed by O-phosphoseryl-tRNA(Sec) kinase: MICPUN_64194.
  O-Phosphoseryl-tRNA(Sec) => L-Selenocysteinyl-tRNA(Sec). O-Phosphoseryl-tRNA(Sec) + Selenophosphoric acid + H2O <=> L-Selenocysteinyl-tRNA(Sec) + 2 Orthophosphate (R08224, EC 2.9.1.2). Catalysed by O-phospho-L-seryl-tRNASec:L-selenocysteinyl-tRNA synthase: SEPSECS (MICPUN_56124).

Other genes on the map:
  trnA2 (MicpuN_chl57): tRNA-Ala [K14218]
  trnA1 (MicpuN_chl8): tRNA-Ala [K14218]
  trnA(TGC) (MicpuN_mit74): tRNA-Cys [K14218]
  trnR1 (MicpuN_chl5): tRNA-Arg [K14219]
  trnR2 (MicpuN_chl75): tRNA-Arg [K14219]
  trnR(ACG)_1 (MicpuN_mit15): tRNA-Thr [K14219]
  trnR(ACG)_2 (MicpuN_mit37): tRNA-Thr [K14219]
  trnR(TCT) (MicpuN_mit50): tRNA-Ser [K14219]
  trnN (MicpuN_chl77): tRNA-Asn [K14220]
  trnN(GTT)_1 (MicpuN_mit20): tRNA-Val [K14220]
  trnN(GTT)_2 (MicpuN_mit32): tRNA-Val [K14220]
  trnD (MicpuN_chl14): tRNA-Asp [K14221]
  trnD(GTC) (MicpuN_mit77): tRNA-Val [K14221]
  trnC (MicpuN_chl64): tRNA-Cys [K14222]
  trnC(GCA) (MicpuN_mit3): tRNA-Ala [K14222]
  trnQ (MicpuN_chl30): tRNA-Gln [K14223]
  trnQ(TTG) (MicpuN_mit28): tRNA-Leu [K14223]
  trnE (MicpuN_chl69): tRNA-Glu [K14224]
  trnE(TTC)_1 (MicpuN_mit13): tRNA-Phe [K14224]
  trnE(TTC)_2 (MicpuN_mit39): tRNA-Phe [K14224]
  trnG (MicpuN_chl90): tRNA-Gly [K14225]
  trnG(GCC)_1 (MicpuN_mit17): tRNA-Ala [K14225]
  trnG(GCC)_2 (MicpuN_mit35): tRNA-Ala [K14225]
  trnG(TCC) (MicpuN_mit51): tRNA-Ser [K14225]
  trnH(GTG) (MicpuN_mit2): tRNA-Val [K14226]
  trnI2 (MicpuN_chl58): tRNA-Ile [K14227]
  trnI1 (MicpuN_chl7): tRNA-Ile [K14227]
  trnI(GAT)_1 (MicpuN_mit16): tRNA-Asp [K14227]
  trnI(GAT)_2 (MicpuN_mit36): tRNA-Asp [K14227]
  trnL1 (MicpuN_chl36): tRNA-Leu [K14228]
  trnL2 (MicpuN_chl38): tRNA-Leu [K14228]
  trnL3 (MicpuN_chl70): tRNA-Leu [K14228]
  trnL(TAA) (MicpuN_mit52): tRNA-Leu [K14228]
  trnL(TAG) (MicpuN_mit58): tRNA-Leu [K14228]
  trnL(GAG) (MicpuN_mit71): tRNA-Glu [K14228]
  trnK (MicpuN_chl83): tRNA-Lys [K14229]
  trnK(TTT) (MicpuN_mit57): tRNA-Phe [K14229]
  trnM1 (MicpuN_chl51): tRNA-Met [K14230]
  trnM2 (MicpuN_chl52): tRNA-Met [K14230]
  trnM3 (MicpuN_chl89): tRNA-Met [K14230]
  trnM(CAT)_1 (MicpuN_mit10): tRNA-His [K14230]
  trnM(CAT)_2 (MicpuN_mit42): tRNA-His [K14230]
  trnM(CAT)_3 (MicpuN_mit56): tRNA-His [K14230]
  trnM(CAT)_4 (MicpuN_mit59): tRNA-His [K14230]
  trnF (MicpuN_chl26): tRNA-Phe [K14231]
  trnF(GAA) (MicpuN_mit26): tRNA-Glu [K14231]
  trnP (MicpuN_chl18): tRNA-Pro [K14232]
  trnP(TGG) (MicpuN_mit49): tRNA-Trp [K14232]
  trnS1 (MicpuN_chl20): tRNA-Ser [K14233]
  trnS2 (MicpuN_chl22): tRNA-Ser [K14233]
  trnS(TGA) (MicpuN_mit55): tRNA-Ser [K14233]
  trnS(GCT) (MicpuN_mit75): tRNA-Ala [K14233]
  trnT (MicpuN_chl76): tRNA-Thr [K14234]
  trnT(GGT) (MicpuN_mit73): tRNA-Gly [K14234]
  trnW (MicpuN_chl19): tRNA-Trp [K14235]
  trnW(CCA)_1 (MicpuN_mit14): tRNA-Pro [K14235]
  trnW(CCA)_2 (MicpuN_mit38): tRNA-Pro [K14235]
  trnY (MicpuN_chl37): tRNA-Tyr [K14236]
  trnY(GTA) (MicpuN_mit4): tRNA-Val [K14236]
  trnV(TAC) (MicpuN_mit78): tRNA-Tyr [K14237]
